Organism: Penicillium camemberti FM 013. Proteins placed by automatic annotation (unreviewed entries).

Sub-pathway: (S)-3-hydroxy-3-methylglutaryl-CoA from 3-isovaleryl-CoA
Step 2 of 3: methylcrotonoyl-CoA carboxylase (EC 6.4.1.4). Genes: PCAMFM013_S015g000044 (A0A0G4PGL0)
  3-methylbut-2-enoyl-CoA + hydrogencarbonate + ATP = 3-methyl-(2E)-glutaconyl-CoA + ADP + phosphate + H(+) [RHEA:13589]

Not placed at a step:
Member: propionyl-CoA carboxylase (EC 6.4.1.3). Genes: PCAMFM013_S018g000022 (A0A0G4PJ22)
  butanoyl-CoA + hydrogencarbonate + ATP = (2S)-ethylmalonyl-CoA + ADP + phosphate + H(+) [RHEA:59520]
  propanoyl-CoA + hydrogencarbonate + ATP = (S)-methylmalonyl-CoA + ADP + phosphate + H(+) [RHEA:23720]

Pathway: L-leucine degradation (amino-acid degradation) in Penicillium camemberti FM 013.
